Organism: Vagococcus fluvialis. Proteins placed by automatic annotation (unreviewed entries).

Member: beta-ketoacyl-[acyl-carrier-protein] synthase III (EC 2.3.1.180). Genes: fabH (CBF32_08415, A0A369B070)
  malonyl-[ACP] + acetyl-CoA + H(+) = 3-oxobutanoyl-[ACP] + CO2 + CoA [RHEA:12080]
Member: 3-oxoacyl-[acyl-carrier-protein] reductase (EC 1.1.1.100). Genes: CBF32_08395 (A0A369AXM8)
  a (3R)-hydroxyacyl-[ACP] + NADP(+) = a 3-oxoacyl-[ACP] + NADPH + H(+) [RHEA:17397]
Member: beta-ketoacyl-[acyl-carrier-protein] synthase I (EC 2.3.1.41); beta-ketoacyl-[acyl-carrier-protein] synthase II (EC 2.3.1.179). Genes: CBF32_08390 (A0A369AUT8)
  a fatty acyl-[ACP] + malonyl-[ACP] + H(+) = a 3-oxoacyl-[ACP] + holo-[ACP] + CO2 [RHEA:22836]
  (9Z)-hexadecenoyl-[ACP] + malonyl-[ACP] + H(+) = 3-oxo-(11Z)-octadecenoyl-[ACP] + holo-[ACP] + CO2 [RHEA:55040]
Other members. Genes: CBF32_08385 (A0A369AUN3), acpP (CBF32_08410, A0A369AVI4), acpP (CBF32_03955, A0A369AZS5)

Pathway: fatty acid biosynthesis (lipid metabolism) in Vagococcus fluvialis.
